Organism: endosymbiont of Riftia pachyptila (vent Ph05). Proteins placed by automatic annotation (unreviewed entries).

Sub-pathway: S-adenosyl-L-methionine from L-methionine
Step 1 of 1: methionine adenosyltransferase (EC 2.5.1.6). Genes: metK (Rifp1Sym_dp00100, G2DGK3)
  L-methionine + ATP + H2O = S-adenosyl-L-methionine + phosphate + diphosphate [RHEA:21080]

Pathway: S-adenosyl-L-methionine biosynthesis (amino-acid biosynthesis) in endosymbiont of Riftia pachyptila (vent Ph05).
